A KEGG organism pathway
Organism: Helicobacter heilmannii (Prokaryotes > Bacteria > Campylobacterota > Helicobacter)
Derived from the reference map by orthology, which does not show that the pathway is active here.

## Reaction sequence 1
Step 1: Acetyl-CoA <=> Acetyl phosphate. Acetyl-CoA + Orthophosphate <=> CoA + Acetyl phosphate (R00230, EC 2.3.1.8). Catalysed by phosphate acetyltransferase: BN341_1300.
Step 2: Acetyl phosphate <=> Acetate. ATP + Acetate <=> ADP + Acetyl phosphate (R00315, EC 2.7.2.1). Catalysed by acetate kinase: BN341_1290.

## Further reactions
- Pyruvate <=> Acetyl-CoA. 2 Reduced ferredoxin + Acetyl-CoA + CO2 + 2 H+ <=> 2 Oxidized ferredoxin + Pyruvate + CoA (R01196, EC 1.2.7.1, 1.2.7.11). Catalysed by pyruvate ferredoxin oxidoreductase alpha subunit: BN341_16550; pyruvate ferredoxin oxidoreductase beta subunit: BN341_16560; pyruvate ferredoxin oxidoreductase delta subunit: BN341_16540; 2-oxoglutarate/2-oxoacid ferredoxin oxidoreductase subunit alpha: BN341_4440; 2-oxoglutarate/2-oxoacid ferredoxin oxidoreductase subunit beta: BN341_4430.
- Phosphoenolpyruvate => Oxaloacetate. Orthophosphate + Oxaloacetate <=> H2O + Phosphoenolpyruvate + CO2 (R00345, EC 4.1.1.31). Catalysed by phosphoenolpyruvate carboxylase: BN341_12540.
- Acetyl-CoA => Acetoacetyl-CoA. 2 Acetyl-CoA <=> CoA + Acetoacetyl-CoA (R00238, EC 2.3.1.9). Catalysed by acetyl-CoA C-acetyltransferase: BN341_16810.
- Acetyl-CoA => Malonyl-CoA. ATP + Acetyl-CoA + HCO3- <=> ADP + Orthophosphate + Malonyl-CoA (R00742, EC 6.4.1.2). Catalysed by acetyl-CoA carboxylase, biotin carboxylase subunit: BN341_7120; acetyl-CoA carboxylase biotin carboxyl carrier protein: BN341_7110.
- (R)-Lactate => Pyruvate. (R)-Lactate + Acceptor <=> Pyruvate + Reduced acceptor (R00297, EC 1.1.99.6). Catalysed by D-lactate dehydrogenase: BN341_9560.
- (S)-Malate <=> Fumarate. (S)-Malate <=> Fumarate + H2O (R01082, EC 4.2.1.2). Catalysed by fumarate hydratase, class II: BN341_9930.
- Fumarate => Succinate. Quinone + Succinate <=> Hydroquinone + Fumarate (R02164, EC 1.3.5.1). Catalysed by succinate dehydrogenase flavoprotein subunit: BN341_9990; succinate dehydrogenase iron-sulfur subunit: BN341_9980; succinate dehydrogenase subunit C: BN341_10000.
- (S)-Malate <=> Oxaloacetate. (S)-Malate + FAD <=> Oxaloacetate + FADH2 (R01257, EC 1.1.5.4). Catalysed by malate dehydrogenase (quinone): BN341_16930.
- Ethanol <=> Acetaldehyde. Ethanol + NADP+ <=> Acetaldehyde + NADPH + H+ (R00746, EC 1.1.1.2). Catalysed by alcohol dehydrogenase (NADP+): BN341_10660, BN341_12080.
- Acetaldehyde <=> Acetate. Acetaldehyde + NADP+ + H2O <=> Acetate + NADPH + H+ (R00711, EC 1.2.1.-). Catalysed by aldehyde dehydrogenase: BN341_14870.
- (R)-S-Lactoylglutathione => (R)-Lactate. (R)-S-Lactoylglutathione + H2O <=> Glutathione + (R)-Lactate (R01736, EC 3.1.2.6). Catalysed by hydroxyacylglutathione hydrolase: BN341_7980.

## Other genes on the map
- BN341_6540: Acetyl-coenzyme
- BN341_18720: Acetyl-coenzyme

This pathway is Pyruvate metabolism - Helicobacter heilmannii.
KEGG pathway hhm00620
Class: Metabolism > Carbohydrate metabolism

## Modules complete in this genome
- Phosphate acetyltransferase-acetate kinase pathway, acetyl-CoA => acetate (M00579)
